One subsystem of Chlorella Ohadii GEM (fayazsoleymani/c_ohadii_GEM), a genome-scale metabolic model of Chlorella ohadii: 3 reactions and 4 genes.

1. homoserine kinase, EC 2.7.1.39
   ATP + L-homoserine -> H+ + ADP + O-phospho-L-homoserine  (chloroplast)
   Genes: KAI7840387.1

2. cystathionine gamma-synthase, EC 2.5.1.160
   L-cysteine + O-phospho-L-homoserine -> L-cystathionine + phosphate  (cytoplasm)
   Genes: KAI7839042.1 or KAI7840160.1 or KAI7841107.1

3. RXN-15124
   2-aminoprop-2-enoate -> 2-iminopropanoate  (cytoplasm)

Subsystem: L-methionine biosynthesis II (plants)